A KEGG organism pathway
Organism: Streptomyces alfalfae (Prokaryotes > Bacteria > Actinomycetota > Streptomyces)
The steps and any description are KEGG's general ones. This genome's genes are matched to them by orthology.

Genes
- A7J05_04485: Ku protein [K10979]
- A7J05_12160: Ku protein [K10979]
- A7J05_32930: Ku protein [K10979]
- A7J05_06180: ATP-dependent DNA ligase [K01971; EC 6.5.1.1]
- A7J05_12165: ATP-dependent DNA ligase [K01971; EC 6.5.1.1]

This pathway is Non-homologous end-joining - Streptomyces alfalfae.
KEGG pathway ssia03450
Class: Genetic Information Processing > Replication and repair

Nonhomologous end joining (NHEJ) eliminates DNA double-strand breaks (DSBs) by direct ligation. NHEJ involves binding of the KU heterodimer to double-stranded DNA ends, recruitment of DNA-PKcs (MRX complex in yeast), processing of ends, and recruitment of the DNA ligase IV (LIG4)-XRCC4 complex, which brings about ligation. A recent study shows that bacteria accomplish NHEJ using just two proteins (Ku and DNA ligase), whereas eukaryotes require many factors. NHEJ repairs DSBs at all stages of the cell cycle, bringing about the ligation of two DNA DSBs without the need for sequence homology, and so is error-prone.
